Enterococcus sp. DIV0764

Carbohydrate-active enzymes of this genome, by CAZy family (locus or protein name [GenBank protein]).
Taxonomy ID: 2775018
Lineage: cellular organisms; Bacteria; Bacillati; Bacillota; Bacilli; Lactobacillales; Enterococcaceae; Enterococcus; unclassified Enterococcus
Glycoside Hydrolases (GH) in 46 proteins; GlycosylTransferases (GT) in 26 proteins; Polysaccharide Lyases (PL) in 1 proteins; Carbohydrate Esterases (CE) in 4 proteins; Auxiliary Activitys (AA) in 2 proteins; Carbohydrate-Binding Modules (CBM) in 10 proteins

GH1
  IGM15_000252 [XUC44927.1]
  IGM15_000232 [XUC44907.1]
  IGM15_000972 [XUC45627.1]
  IGM15_001256 [XUC45908.1]
  IGM15_000233 [XUC44908.1]
  IGM15_001970 [XUC46618.1]
  IGM15_000742 [XUC45414.1]
GH2
  IGM15_002071 [XUC46719.1]
GH3
  IGM15_000967 [XUC45622.1]
GH4
  IGM15_001138 [XUC45790.1]
GH13
  IGM15_001077 [XUC45729.1]
  IGM15_001078 [XUC45730.1]
  IGM15_001252 [XUC45904.1]
GH18
  IGM15_000268 [XUC44943.1]
  IGM15_002159 [XUC46806.1]
GH18+GH20
  IGM15_000105 [XUC44808.1]
GH23
  IGM15_001177 [XUC45829.1]
GH25
  IGM15_001700 [XUC46349.1]
GH25+CBM50+CBM50
  IGM15_001588 [XUC46239.1]
GH31+CBM32
  IGM15_001460 [XUC46112.1]
GH32
  IGM15_001253 [XUC45905.1]
GH35
  IGM15_001443 [XUC46095.1]
GH38
  IGM15_001351 [XUC46003.1]
GH63
  IGM15_000069 [XUC44772.1]
GH65
  IGM15_002471 [XUC47113.1]
  IGM15_000677 [XUC45350.1]
GH73
  IGM15_000187 [XUC44890.1]
  IGM15_001789 [XUC46438.1]
  IGM15_001459 [XUC46111.1]
GH73+CBM50
  IGM15_001237 [XUC45889.1]
GH73+CBM50+CBM50
  IGM15_001997 [XUC46645.1]
GH73+CBM50+CBM50+CBM50+CBM50+CBM50+CBM50
  IGM15_000538 [XUC45211.1]
GH88
  IGM15_001758 [XUC46407.1]
GH92
  IGM15_001740 [XUC46389.1]
GH94
  IGM15_000968 [XUC45623.1]
GH101
  IGM15_001438 [XUC46090.1]
GH105
  IGM15_000327 [XUC45002.1]
GH125
  IGM15_001352 [XUC46004.1]
GH126
  IGM15_000605 [XUC45278.1]
GH136
  IGM15_001752 [XUC46401.1]
GH154
  IGM15_001759 [XUC46408.1]
GH170
  IGM15_001191 [XUC45843.1]
  IGM15_001857 [XUC46506.1]
  IGM15_000563 [XUC45236.1]
GT1
  IGM15_000034 [XUC44737.1]
GT2
  IGM15_001702 [XUC46351.1]
  IGM15_000608 [XUC45281.1]
  IGM15_001720 [XUC46369.1]
  IGM15_001713 [XUC46362.1]
  IGM15_001718 [XUC46367.1]
  IGM15_001697 [XUC46346.1]
  IGM15_001707 [XUC46356.1]
  IGM15_001907 [XUC46556.1]
  IGM15_002204 [XUC46846.1]
GT2+GT2
  IGM15_001706 [XUC46355.1]
  IGM15_001906 [XUC46555.1]
GT4
  IGM15_002184 [XUC46831.1]
  IGM15_002185 [XUC46832.1]
GT8
  IGM15_001449 [XUC46101.1]
  IGM15_001448 [XUC46100.1]
GT26
  IGM15_000905 [XUC45560.1]
GT28
  IGM15_000717 [XUC45389.1]
GT51
  IGM15_001382 [XUC46034.1]
  IGM15_000881 [XUC45536.1]
  IGM15_000424 [XUC45098.1]
GT119
  IGM15_001028 [XUC45683.1]
  IGM15_001877 [XUC46526.1]
  IGM15_001916 [XUC46565.1]
  IGM15_001027 [XUC45682.1]
GTnc
  IGM15_001719 [XUC46368.1]
CE4
  IGM15_001491 [XUC46143.1]
CE7
  IGM15_000965 (fragment) [XUC45620.1]
CE9
  IGM15_002372 [XUC47014.1]
  IGM15_001044 [XUC45698.1]
AA10
  IGM15_000269 [XUC44944.1]
  IGM15_002541 [XUC47183.1]
CBM32+PL8
  IGM15_002361 [XUC47003.1]
CBM34+GH13
  IGM15_001076 [XUC45728.1]
CBM50
  IGM15_000340 [XUC45015.1]
  IGM15_001202 [XUC45854.1]
  IGM15_001901 [XUC46550.1]